# Malbranchea cinnamomea CBS 34355 (Malci1)

Carbohydrate-active enzymes of this genome, by CAZy family (JGI protein ids).
Taxonomy ID: 5041
Lineage: cellular organisms; Eukaryota; Opisthokonta; Fungi; Dikarya; Ascomycota; saccharomyceta; Pezizomycotina; leotiomyceta; Eurotiomycetes; Eurotiomycetidae; Onygenales; Malbrancheaceae; Malbranchea
PMID: 39266695
Glycoside Hydrolases (GH) in 121 proteins; GlycosylTransferases (GT) in 73 proteins; Polysaccharide Lyases (PL) in 6 proteins; Carbohydrate Esterases (CE) in 11 proteins; Auxiliary Activitys (AA) in 30 proteins; Carbohydrate-Binding Modules (CBM) in 24 proteins

GH1 (2): 3934; 4494
GH2 (4): 270; 3524; 3544; 7628
GH3 (11): 865; 43; 4132; 4978; 7481; 3003; 8158; 2318; 1787; 7624; 7890
GH5 (7): 4887; 113; 7324; 8343; 3502; 6245; 2303
GH6 (1): 6573
GH7 (2): 993; 6308
GH10 (2): 2141; 278
GH10+CBM1 (1): 308
GH11 (1): 8689
GH12 (1): 170
GH13 (3): 2600; 151; 3543
GH13+GH133 (1): 7596
GH13+GT5 (1): 1314
GH15 (1): 6923
GH15+CBM20 (1): 3957
GH16 (8): 7837; 498; 3663; 8181; 7068; 6360; 6764; 8550
GH17 (4): 2605; 4869; 4045; 2782
GH18 (6): 7408; 6387; 2483; 5350; 775; 1967
GH18+CBM18+GH18 (1): 1541
GH20 (2): 5993; 7377
GH24 (1): 2209
GH25 (1): 1563
GH27 (1): 208
GH31 (7): 7734; 2304; 1195; 4133; 6767; 7151; 5949
GH33 (1): 2329
GH35 (1): 5805
GH37 (1): 7914
GH38 (1): 3834
GH43 (2): 870; 6939
GH43+CBM35 (1): 6135
GH43+CBM91 (2): 957; 1902
GH47 (5): 3696; 2784; 3000; 3897; 3068
GH51 (1): 4171
GH55 (2): 2748; 5528
GH65 (1): 6908
GH67 (1): 5214
GH71 (1): 3115
GH72 (1): 7147
GH72+CBM43 (1): 7524
GH75 (1): 3163
GH76 (2): 7824; 768
GH78 (2): 2189; 3181
GH81 (1): 6006
GH92 (2): 8342; 758
GH93 (1): 8322
GH95 (1): 4495
GH105 (1): 3315
GH125 (1): 3077
GH127 (1): 6824
GH128 (1): 1501
GH131 (1): 7404
GH132 (2): 5827; 1054
GH154 (2): 9005; 2728
GH171 (1): 2351
GHnc (2): 3349; 4519
GT1 (4): 961; 2726; 3800; 2844
GT2 (10): 4781; 3714; 8432; 6032; 4878; 5184; 150; 6031; 5622; 3574
GT3 (2): 612; 611
GT4 (5): 1843; 2733; 2910; 532; 2732
GT8 (3): 7963; 61; 4383
GT15 (4): 8484; 3611; 6201; 2203
GT20 (2): 7542; 7033
GT21 (1): 6403
GT22 (5): 3244; 5749; 5834; 5066; 3243
GT24 (1): 965
GT31 (1): 8402
GT32 (5): 5558; 713; 8069; 3240; 959
GT33 (1): 6172
GT34 (2): 1988; 7973
GT35 (2): 2147; 2933
GT39 (3): 5215; 8200; 1626
GT41 (1): 6717
GT48 (1): 2779
GT50 (1): 7660
GT57 (2): 6538; 3084
GT58 (1): 8914
GT59 (1): 2307
GT62 (3): 3350; 6069; 7170
GT66 (1): 5207
GT69 (1): 2698
GT71 (2): 1658; 2149
GT76 (1): 2524
GT90 (2): 6737; 63
GTnc (4): 8182; 777; 3947; 7707
PL1 (3): 8000; 871; 3439
PL3 (1): 5870
PL4 (2): 8684; 1992
CE1 (1): 6559
CE4 (2): 5156; 3989
CE5 (4): 4521; 7293; 5538; 8037
CE9 (1): 8710
CE15 (1): 6320
CE16 (1): 7183
AA1 (3): 3178; 2108; 121
AA2 (2): 1310; 5786
AA3 (5): 8708; 5164; 5315; 8318; 558
AA5 (2): 6039; 8180
AA6 (2): 7403; 120
AA8+AA3 (1): 6494
AA9 (8): 6898; 7804; 6208; 7658; 6572; 8187; 4425; 6579
AA11 (6): 7100; 5605; 1082; 1731; 1892; 2232
CBM18+CBM18+GH18 (1): 5485
CBM18+CE4+CBM18 (1): 2920
CBM18+GH16 (1): 4539
CBM21 (1): 1441
CBM48 (1): 3190
CBM48+GH13 (1): 519
CBM50 (3): 2482; 5486; 1198
CBM50+CBM18+CBM18 (1): 986
CBM50+CBM50+CBM18+GH18 (1): 8203
CBM50+CBM50+CBM50+CBM18+GH18 (1): 1739
CBM50+CBM50+CBM50+CBM50 (1): 1832
CBM50+GH18 (1): 7264